# Vibrio anguillarum VIB12

Carbohydrate-active enzymes of this genome, by CAZy family (locus or protein name [GenBank protein]).
Taxonomy ID: 55601
Lineage: cellular organisms; Bacteria; Pseudomonadati; Pseudomonadota; Gammaproteobacteria; Vibrionales; Vibrionaceae; Vibrio
Glycoside Hydrolases (GH) in 38 proteins; GlycosylTransferases (GT) in 25 proteins; Carbohydrate Esterases (CE) in 5 proteins; Auxiliary Activitys (AA) in 1 proteins; Carbohydrate-Binding Modules (CBM) in 18 proteins

GH1 (1): CMV05_08540 [ATC58966.1]
GH2 (1): CMV05_00660 (LacZ) [ATC56344.1]
GH3 (2): CMV05_03745 [ATC56849.1]; CMV05_16240 [ATC59104.1]
GH9 (1): CMV05_02780 [ATC56685.1]
GH13 (5): CMV05_17375 [ATC59288.1]; CMV05_09470 [ATC57824.1]; CMV05_16690 [ATC59173.1]; CMV05_20795 [ATC59819.1]; CMV05_04760 (TreC) [ATC57018.1]
GH13+CBM20 (1): CMV05_17800 [ATC59355.1]
GH18 (1): CMV05_20045 [ATC59692.1]
GH18+CBM5 (1): CMV05_16145 [ATC59088.1]
GH20 (2): CMV05_11725 [ATC58209.1]; CMV05_02770 [ATC56683.1]
GH23 (2): CMV05_03780 [ATC56856.1]; CMV05_01920 [ATC56537.1]
GH23+CBM50+CBM50+CBM50 (1): CMV05_11800 [ATC58223.1]
GH32 (1): CMV05_08900 [ATC57722.1]
GH36 (1): CMV05_06760 [ATC57370.1]
GH73 (1): CMV05_11610 [ATC58187.1]
GH77 (1): CMV05_21535 [ATC59943.1]
GH94 (1): CMV05_02765 [ATC56682.1]
GH102 (1): CMV05_12175 [ATC58294.1]
GH103 (1): CMV05_09525 [ATC57834.1]
GH133 (1): CMV05_16665 [ATC59168.1]
GHnc (5): CMV05_03405 [ATC56798.1]; CMV05_08185 [ATC57588.1]; CMV05_15965 [ATC59059.1]; CMV05_10620 [ATC58020.1]; CMV05_04980 [ATC57057.1]
GT1 (1): CMV05_12980 [ATC58447.1]
GT2 (2): CMV05_14825 [ATC58780.1]; CMV05_04830 [ATC57029.1]
GT4 (4): CMV05_14440 [ATC58708.1]; CMV05_14430 [ATC58706.1]; CMV05_04845 [ATC57032.1]; CMV05_14465 [ATC58713.1]
GT4+CE4 (1): CMV05_14540 [ATC58727.1]
GT5 (1): CMV05_06600 [ATC57342.1]
GT9 (3): CMV05_14820 [ATC58779.1]; CMV05_14560 (WaaF) [ATC58731.1]; CMV05_14830 [ATC58781.1]
GT14 (1): CMV05_18955 [ATC59529.1]
GT19 (1): CMV05_11845 [ATC58231.1]
GT25 (1): CMV05_14555 [ATC58730.1]
GT26 (1): CMV05_04870 [ATC57037.1]
GT28 (1): CMV05_12565 (MurG) [ATC58368.1]
GT30 (1): CMV05_14575 [ATC58734.1]
GT32 (1): CMV05_14570 [ATC58733.1]
GT35 (1): CMV05_21540 [ATC59944.1]
GT51 (2): CMV05_13850 [ATC58602.1]; CMV05_02700 (MrcB) [ATC56670.1]
GT119 (2): CMV05_12570 [ATC58369.1]; CMV05_04985 [ATC57058.1]
GT121 (1): CMV05_14550 [ATC58729.1]
CE9 (3): CMV05_05205 [ATC57101.1]; CMV05_04310 (NagA) [ATC56942.1]; CMV05_04220 (NagA) [ATC56929.1]
CE11 (1): CMV05_12540 (LpxC) [ATC58363.1]
AA10+CBM5 (1): CMV05_20590 [ATC59784.1]
CBM5+CBM73+GH18 (1): CMV05_09510 [ATC57831.1]
CBM5+GH18 (1): CMV05_20345 [ATC59740.1]
CBM34+GH13 (1): CMV05_17840 [ATC59363.1]
CBM40+GH33+CBMnc+GH33 (1): CMV05_04215 [ATC56928.1]
CBM41+CBM48+GH13+GH13 (1): CMV05_06285 [ATC57285.1]
CBM48+GH13 (2): CMV05_21305 (GlgX) [ATC59900.1]; CMV05_21530 [ATC59942.1]
CBM50 (2): CMV05_02310 [ATC56606.1]; CMV05_00300 [ATC56289.1]
CBM50+CBM50+CBM50 (1): CMV05_01245 [ATC56433.1]
CBM69 (1): CMV05_17810 [ATC59357.1]